L-arginine biosynthesis in Peptoclostridium litorale DSM 5388

Class: Amino-acid biosynthesis. Proteins placed by automatic annotation (unreviewed entries).

Sub-pathway: N(2)-acetyl-L-ornithine from L-glutamate
Step 1 of 4: amino-acid N-acetyltransferase (EC 2.3.1.1); glutamate N-acetyltransferase (EC 2.3.1.35). Genes: argJ1 (CLIT_23c03930, A0A069RD36)
  L-glutamate + acetyl-CoA = N-acetyl-L-glutamate + CoA + H(+) [RHEA:24292]
  N(2)-acetyl-L-ornithine + L-glutamate = N-acetyl-L-glutamate + L-ornithine [RHEA:15349]
Step 2 of 4: acetylglutamate kinase (EC 2.7.2.8). Genes: argB (CLIT_23c03950, A0A069RIS9)
  N-acetyl-L-glutamate + ATP = N-acetyl-L-glutamyl 5-phosphate + ADP [RHEA:14629]
Step 3 of 4: N-acetyl-gamma-glutamyl-phosphate reductase (EC 1.2.1.38). Genes: argC (CLIT_23c03940, A0A069RAS7)
  N-acetyl-L-glutamate 5-semialdehyde + phosphate + NADP(+) = N-acetyl-L-glutamyl 5-phosphate + NADPH + H(+) [RHEA:21588]
Step 4 of 4: acetylornithine transaminase (EC 2.6.1.11). Genes: argD (CLIT_23c03970, A0A069RAQ8)
  N(2)-acetyl-L-ornithine + 2-oxoglutarate = N-acetyl-L-glutamate 5-semialdehyde + L-glutamate [RHEA:18049]

Sub-pathway: carbamoyl phosphate from bicarbonate
Step 1 of 1: carbamoyl-phosphate synthase (glutamine-hydrolyzing) (EC 6.3.5.5). Genes: carA2 (CLIT_23c03980, A0A069RD40), carA (CLIT_5c01520, A0A069RJ43)
  hydrogencarbonate + L-glutamine + 2 ATP + H2O = carbamoyl phosphate + L-glutamate + 2 ADP + phosphate + 2 H(+) [RHEA:18633]
  L-glutamine + H2O = L-glutamate + NH4(+) [RHEA:15889]
Step 1 of 1: carbamoyl-phosphate synthase (glutamine-hydrolyzing) (EC 6.3.5.5); carbamoyl-phosphate synthase (ammonia) (EC 6.3.4.16). Genes: carB (CLIT_23c03990, A0A069RAT3), carB (CLIT_5c01530, A0A069RGM2)
  hydrogencarbonate + L-glutamine + 2 ATP + H2O = carbamoyl phosphate + L-glutamate + 2 ADP + phosphate + 2 H(+) [RHEA:18633]
  hydrogencarbonate + NH4(+) + 2 ATP = carbamoyl phosphate + 2 ADP + phosphate + 2 H(+) [RHEA:18029]

Sub-pathway: L-arginine from L-ornithine and carbamoyl phosphate
Step 2 of 3: argininosuccinate synthase (EC 6.3.4.5). Genes: argG (CLIT_5c00180, A0A069RGU3)
  L-citrulline + L-aspartate + ATP = 2-(N(omega)-L-arginino)succinate + AMP + diphosphate + H(+) [RHEA:10932]
Step 3 of 3: argininosuccinate lyase (EC 4.3.2.1). Genes: argH (CLIT_5c00190, A0A069RG42)
  2-(N(omega)-L-arginino)succinate = fumarate + L-arginine [RHEA:24020]

Not placed at a step:
Other members. Genes: argR (CLIT_23c03890, A0A069RAS5)
